A KEGG organism pathway
Organism: Halorhabdus sp. BNX81 (Prokaryotes > Archaea > Methanobacteriota > Halorhabdus)
Genes are placed on KEGG's reference pathway by orthology. The organism may not use every step.

Reaction sequence 1:
Step 1: Pyruvate => (R)-2-Methylmalate. Acetyl-CoA + Pyruvate + H2O <=> (R)-2-Methylmalate + CoA (R07399, EC 2.3.3.21). Catalysed by (R)-citramalate synthase: leuA3 (HBNXHr_2123).
Step 2: (R)-2-Methylmalate <=> 2-Methylmaleate. (R)-2-Methylmalate <=> 2-Methylmaleate + H2O (R03896, EC 4.2.1.35). Catalysed by 3-isopropylmalate/(R)-2-methylmalate dehydratase large subunit: leuC (HBNXHr_1940); 3-isopropylmalate/(R)-2-methylmalate dehydratase small subunit: leuD (HBNXHr_1939).
Step 3: 2-Methylmaleate <=> D-erythro-3-Methylmalate. 2-Methylmaleate + H2O <=> D-erythro-3-Methylmalate (R03898, EC 4.2.1.35). Catalysed by 3-isopropylmalate/(R)-2-methylmalate dehydratase large subunit: leuC; 3-isopropylmalate/(R)-2-methylmalate dehydratase small subunit: leuD.
Step 4: D-erythro-3-Methylmalate <=> 2-Oxobutanoate. 2-Oxobutanoate + CO2 + NADH + H+ <=> D-erythro-3-Methylmalate + NAD+ (R00994, EC 1.1.1.85). Catalysed by 3-isopropylmalate dehydrogenase: leuB (HBNXHr_1933).

Further reactions:
  Pyruvate => (S)-2-Acetolactate. (S)-2-Acetolactate + CO2 <=> 2 Pyruvate (R00226, EC 2.2.1.6). Catalysed by acetolactate synthase I/II/III large subunit: ilvB (HBNXHr_1943); acetolactate synthase I/III small subunit: ilvH (HBNXHr_1942).
  Itaconate <=> Itaconyl-CoA. ATP + Itaconate + CoA <=> ADP + Orthophosphate + Itaconyl-CoA (R02404, EC 6.2.1.5). Catalysed by succinyl-CoA synthetase alpha subunit: sucD (HBNXHr_1124); succinyl-CoA synthetase beta subunit: sucC (HBNXHr_1125).

The pathway described above: C5-Branched dibasic acid metabolism - Halorhabdus sp. BNX81
KEGG pathway habn00660
Class: Metabolism > Carbohydrate metabolism

Modules complete in this genome:
  Isoleucine biosynthesis, pyruvate => 2-oxobutanoate (M00535)
